EMBL GEMs Herbaspirillum rhizosphaerae UMS 37: Glycolysis / Gluconeogenesis
Organism: Herbaspirillum rhizosphaerae UMS 37
21 reactions and 27 genes.
The model file names no subsystems; reactions are grouped by the subsystem or pathway that their identifiers have in BiGG, VMH, KEGG or MetaCyc, so a group may be only a fragment of its pathway.

- Ethanol + NADP+ <=> Acetaldehyde + H+ + NADPH in the cytosol. Alcohol dehydrogenase (ethanol, NADP) (EC 1.1.1.1, 1.1.1.184, 1.1.1.2), encoded by WP_050477197.1 or WP_050477503.1.
- D-Glycerate 2-phosphate <=> H2O + Phosphoenolpyruvate in the cytosol. Enolase (EC 4.2.1.11), encoded by WP_050477158.1.
- ADP + H+ + Phosphoenolpyruvate => ATP + Pyruvate in the cytosol. Pyruvate kinase (EC 2.7.1.40), encoded by WP_050476682.1 or WP_050477417.1 or WP_050480097.1.
- CoA + NAD+ + Pyruvate => Acetyl-CoA + CO2 + NADH in the cytosol. Pyruvate dehydrogenase (EC 2.3.1.12), encoded by (WP_050477241.1 and WP_050478665.1 and WP_050478666.1) or (WP_050478664.1 and WP_050478665.1 and WP_050478666.1).
- ATP + H2O + Pyruvate => AMP + 2 H+ + Phosphoenolpyruvate + Phosphate in the cytosol. Phosphoenolpyruvate synthase (EC 2.7.9.2), encoded by WP_083444612.1.
- D-Fructose 1,6-bisphosphate <=> Dihydroxyacetone phosphate + Glyceraldehyde 3-phosphate in the cytosol. Fructose-bisphosphate aldolase (EC 4.1.2.13), encoded by WP_007878631.1.
- Dihydroxyacetone phosphate <=> Glyceraldehyde 3-phosphate in the cytosol. Triose-phosphate isomerase (EC 5.3.1.1), encoded by WP_083444656.1.
- Glyceraldehyde 3-phosphate + NAD+ + Phosphate <=> 3-Phospho-D-glyceroyl phosphate + H+ + NADH in the cytosol. Glyceraldehyde-3-phosphate dehydrogenase (EC 1.2.1.59), encoded by WP_050475722.1.
- 3-Phospho-D-glycerate + ATP <=> 3-Phospho-D-glyceroyl phosphate + ADP in the cytosol. Phosphoglycerate kinase (EC 2.7.2.3), encoded by WP_050477416.1.
- D-Fructose 1,6-bisphosphate + H2O => D-Fructose 6-phosphate + Phosphate in the cytosol. Fructose-bisphosphatase (EC 3.1.3.11), encoded by WP_050478473.1.
- D-Glucose 6-phosphate <=> D-Fructose 6-phosphate in the cytosol. Glucose-6-phosphate isomerase (EC 5.3.1.9), encoded by WP_050479434.1.
- D-Glucose 1-phosphate + H2O => D-Glucose + Phosphate in the periplasm. Glucose-1-phosphatase (EC 3.1.3.10), encoded by WP_083444659.1.
- GTP + Oxaloacetate => CO2 + GDP + Phosphoenolpyruvate in the cytosol. PEPCK re (EC 4.1.1.32), encoded by WP_050476346.1.
- D-Glycerate 2-phosphate <=> 3-Phospho-D-glycerate in the cytosol. Phosphoglycerate mutase (EC 5.4.2.12), encoded by WP_050478260.1 or WP_050479893.1.
- D-Glucose 1-phosphate + H2O => D-Glucose + Phosphate in the cytosol. Glucose-1-phosphatase (EC 3.1.3.10), encoded by WP_083444659.1.
- ATP + D-Glucose => ADP + D-Glucose 6-phosphate + H+ in the cytosol. Hexokinase (D-glucose:ATP) (EC 2.7.1.2), encoded by WP_050477535.1.
- Glycogen => Branching glycogen in the cytosol. 1,4-alpha-glucan branching enzyme (glycogen -> bglycogen) (EC 2.4.1.18), encoded by WP_083444756.1.
- Branching glycogen => Glycogen in the cytosol. Glycogen debranching enzyme (bglycogen -> glycogen) (EC 2.4.1.18), encoded by WP_050478937.1.
- Glycogen + Phosphate => D-Glucose 1-phosphate in the cytosol. Glycogen phosphorylase, no gene assigned.
- ATP + D-Glucose 1-phosphate + H+ => ADPglucose + Diphosphate in the cytosol. Glucose-1-phosphate adenylyltransferase (EC 2.7.7.27), encoded by WP_050477092.1 or WP_050479695.1.
- ADPglucose => ADP + Glycogen + H+ in the cytosol. Glycogen synthase (ADPGlc) (EC 2.4.1.21), encoded by WP_050478939.1.